# Lipoic acid metabolism - Comamonas resistens
KEGG pathway crj00785
Organism: Comamonas resistens (Prokaryotes > Bacteria > Betaproteobacteria > Comamonas)
Derived from the reference map by orthology, which does not show that the pathway is active here.
Class: Metabolism > Metabolism of cofactors and vitamins

[Pyruvate oxidation, pyruvate => acetyl-CoA (module M00307, complete in this genome)]
(1) Pyruvate + Thiamin diphosphate => 2-(alpha-Hydroxyethyl)thiamine diphosphate. Pyruvate + Thiamin diphosphate <=> 2-(alpha-Hydroxyethyl)thiamine diphosphate + CO2 (R00014, EC 1.2.4.1). Catalysed by pyruvate dehydrogenase E1 component: aceE (QMY55_11540).
(2) 2-(alpha-Hydroxyethyl)thiamine diphosphate + Enzyme N6-(lipoyl)lysine <=> [Dihydrolipoyllysine-residue acetyltransferase] S-acetyldihydrolipoyllysine + Thiamin diphosphate (R03270, EC 1.2.4.1). Catalysed by pyruvate dehydrogenase E1 component: aceE.
(3) [Dihydrolipoyllysine-residue acetyltransferase] S-acetyldihydrolipoyllysine => Acetyl-CoA + Enzyme N6-(dihydrolipoyl)lysine. Acetyl-CoA + Enzyme N6-(dihydrolipoyl)lysine <=> CoA + [Dihydrolipoyllysine-residue acetyltransferase] S-acetyldihydrolipoyllysine (R02569, EC 2.3.1.12). Catalysed by pyruvate dehydrogenase E2 component (dihydrolipoyllysine-residue acetyltransferase): aceF (QMY55_11545).
* Alternative to steps 1-3: Pyruvate => Acetyl-CoA. Pyruvate + CoA + NAD+ <=> Acetyl-CoA + CO2 + NADH + H+ (R00209, EC 1.2.1.104). Catalysed by pyruvate dehydrogenase E1 component: aceE; dihydrolipoyl dehydrogenase: lpdA (QMY55_11555), lpdA (QMY55_13245), QMY55_22790; pyruvate dehydrogenase E2 component (dihydrolipoyllysine-residue acetyltransferase): aceF.
(4) Enzyme N6-(dihydrolipoyl)lysine <=> Enzyme N6-(lipoyl)lysine. Enzyme N6-(dihydrolipoyl)lysine + NAD+ <=> Enzyme N6-(lipoyl)lysine + NADH + H+ (R07618, EC 1.8.1.4). Catalysed by dihydrolipoyl dehydrogenase: lpdA, QMY55_22790.

[Lipoic acid biosynthesis, plants and bacteria, octanoyl-ACP => dihydrolipoyl-E2/H (module M00881, complete in this genome)]
(1) Octanoyl-[acp] => [Lipoyl-carrier protein E2]-N6-octanoyl-L-lysine. Octanoyl-[acp] + Lipoyl-carrier protein E2 <=> [Lipoyl-carrier protein E2]-N6-octanoyl-L-lysine + Acyl-carrier protein (R12427, EC 2.3.1.181). Catalysed by lipoyl(octanoyl) transferase: lipB (QMY55_01525).
(2) [Lipoyl-carrier protein E2]-N6-octanoyl-L-lysine => Enzyme N6-(dihydrolipoyl)lysine. [Lipoyl-carrier protein E2]-N6-octanoyl-L-lysine + [Fe-S] cluster scaffold protein carrying a [4Fe-4S]2+ cluster + 2 S-Adenosyl-L-methionine + 2 Reduced [2Fe-2S] ferredoxin + 8 H+ <=> Enzyme N6-(dihydrolipoyl)lysine + [Fe-S] cluster scaffold protein + 2 Hydrogen sulfide + 4 Fe2+ + 2 L-Methionine + 2 5'-Deoxyadenosine + 2 Oxidized [2Fe-2S] ferredoxin (R12423, EC 2.8.1.8). Catalysed by lipoyl synthase: lipA (QMY55_01520), lipA (QMY55_22490).
(3) From the substrate of step 1: Octanoyl-[acp] => [Glycine cleavage system H]-N6-octanoyl-L-lysine. Octanoyl-[acp] + Glycine cleavage system H <=> [Glycine cleavage system H]-N6-octanoyl-L-lysine + Acyl-carrier protein (R12428, EC 2.3.1.181). Catalysed by lipoyl(octanoyl) transferase: lipB.
(4) [Glycine cleavage system H]-N6-octanoyl-L-lysine => Dihydrolipoylprotein. [Glycine cleavage system H]-N6-octanoyl-L-lysine + [Fe-S] cluster scaffold protein carrying a [4Fe-4S]2+ cluster + 2 S-Adenosyl-L-methionine + 2 Reduced [2Fe-2S] ferredoxin + 8 H+ <=> Dihydrolipoylprotein + [Fe-S] cluster scaffold protein + 2 Hydrogen sulfide + 4 Fe2+ + 2 L-Methionine + 2 5'-Deoxyadenosine + 2 Oxidized [2Fe-2S] ferredoxin (R12424, EC 2.8.1.8). Catalysed by lipoyl synthase: lipA.

[Glycine cleavage system (module M00621, complete in this genome)]
(1) Glycine + Lipoylprotein <=> [Protein]-S8-aminomethyldihydrolipoyllysine + CO2 (R03425, EC 1.4.4.2). Catalysed by glycine cleavage system P protein (glycine dehydrogenase): gcvP (QMY55_13080).
(2) [Protein]-S8-aminomethyldihydrolipoyllysine + Tetrahydrofolate <=> Dihydrolipoylprotein + 5,10-Methylenetetrahydrofolate + Ammonia (R04125, EC 2.1.2.10). Catalysed by glycine cleavage system T protein (aminomethyltransferase): gcvT (QMY55_13065).
(3) Dihydrolipoylprotein <=> Lipoylprotein. Dihydrolipoylprotein + NAD+ <=> Lipoylprotein + NADH + H+ (R03815, EC 1.8.1.4). Catalysed by dihydrolipoyl dehydrogenase: lpdA, QMY55_22790.
(4) From the substrate of step 2: Glycine + Tetrahydrofolate => Ammonia + 5,10-Methylenetetrahydrofolate. Glycine + Tetrahydrofolate + NAD+ <=> 5,10-Methylenetetrahydrofolate + Ammonia + CO2 + NADH + H+ (R01221, EC 1.4.1.27). Catalysed by glycine cleavage system P protein (glycine dehydrogenase): gcvP; dihydrolipoyl dehydrogenase: lpdA, QMY55_22790; glycine cleavage system T protein (aminomethyltransferase): gcvT; glycine cleavage system H protein: gcvH (QMY55_13070).

[Further reactions]
* 2-Oxoglutarate + Thiamin diphosphate => 3-Carboxy-1-hydroxypropyl-ThPP. 2-Oxoglutarate + Thiamin diphosphate <=> 3-Carboxy-1-hydroxypropyl-ThPP + CO2 (R00621, EC 1.2.4.2). Catalysed by 2-oxoglutarate dehydrogenase E1 component: QMY55_13255.
* 3-Carboxy-1-hydroxypropyl-ThPP + Enzyme N6-(lipoyl)lysine <=> [Dihydrolipoyllysine-residue succinyltransferase] S-succinyldihydrolipoyllysine + Thiamin diphosphate (R03316, EC 1.2.4.2). Catalysed by 2-oxoglutarate dehydrogenase E1 component: QMY55_13255.
* [Dihydrolipoyllysine-residue succinyltransferase] S-glutaryldihydrolipoyllysine => Enzyme N6-(dihydrolipoyl)lysine + Glutaryl-CoA. Glutaryl-CoA + Enzyme N6-(dihydrolipoyl)lysine <=> CoA + [Dihydrolipoyllysine-residue succinyltransferase] S-glutaryldihydrolipoyllysine (R02571, EC 2.3.1.61). Catalysed by 2-oxoglutarate dehydrogenase E2 component (dihydrolipoamide succinyltransferase): odhB (QMY55_13250).
* [Dihydrolipoyllysine-residue succinyltransferase] S-succinyldihydrolipoyllysine => Succinyl-CoA + Enzyme N6-(dihydrolipoyl)lysine. Succinyl-CoA + Enzyme N6-(dihydrolipoyl)lysine <=> CoA + [Dihydrolipoyllysine-residue succinyltransferase] S-succinyldihydrolipoyllysine (R02570, EC 2.3.1.61). Catalysed by 2-oxoglutarate dehydrogenase E2 component (dihydrolipoamide succinyltransferase): odhB.
* (R)-Lipoate => Lipoyl-AMP. ATP + (R)-Lipoate <=> Diphosphate + Lipoyl-AMP (R07770, EC 6.3.1.20). Catalysed by lipoate---protein ligase: QMY55_11050.
* Octanoic acid => [Lipoyl-carrier protein E2]-N6-octanoyl-L-lysine. ATP + Octanoic acid + Lipoyl-carrier protein E2 <=> [Lipoyl-carrier protein E2]-N6-octanoyl-L-lysine + AMP + Diphosphate (R12429, EC 6.3.1.20). Catalysed by lipoate---protein ligase: QMY55_11050.
* (R)-Lipoate => Lipoylprotein. ATP + (R)-Lipoate + Glycine cleavage system H <=> Lipoylprotein + AMP + Diphosphate (R12433, EC 6.3.1.20). Catalysed by lipoate---protein ligase: QMY55_11050.
* Dihydrolipoate => Dihydrolipoyl-AMP. ATP + Dihydrolipoate <=> Dihydrolipoyl-AMP + Diphosphate (R12434). Catalysed by lipoate---protein ligase: QMY55_11050.
* (R)-Lipoate => Enzyme N6-(lipoyl)lysine. ATP + (R)-Lipoate + Lipoyl-carrier protein E2 <=> Enzyme N6-(lipoyl)lysine + AMP + Diphosphate (R12449, EC 6.3.1.20). Catalysed by lipoate---protein ligase: QMY55_11050.

[Modules complete in this genome]
* Glycine cleavage system (M00621)
* Pyruvate oxidation, pyruvate => acetyl-CoA (M00307)
* Lipoic acid biosynthesis, plants and bacteria, octanoyl-ACP => dihydrolipoyl-E2/H (M00881)
